Wybutosine-tRNA(Phe) biosynthesis in Fusarium albosuccineum

Class: tRNA modification. Proteins placed by automatic annotation (unreviewed entries).

Member: tRNA 4-demethylwyosine synthase (AdoMet-dependent) (EC 4.1.3.44). Genes: FALBO_991 (A0A8H4PGN5)
  N(1)-methylguanosine(37) in tRNA(Phe) + pyruvate + S-adenosyl-L-methionine = 4-demethylwyosine(37) in tRNA(Phe) + 5'-deoxyadenosine + L-methionine + CO2 + H2O [RHEA:36347]
Member: tRNA(Phe) (4-demethylwyosine(37)-C(7)) aminocarboxypropyltransferase (EC 2.5.1.114). Genes: FALBO_5026 (A0A8H4LG01)
  4-demethylwyosine(37) in tRNA(Phe) + S-adenosyl-L-methionine = 4-demethyl-7-[(3S)-3-amino-3-carboxypropyl]wyosine(37) in tRNA(Phe) + S-methyl-5'-thioadenosine + H(+) [RHEA:36355]
Member: tRNA(Phe) [7-(3-amino-3-carboxypropyl)wyosine(37)-O]-methyltransferase (EC 2.1.1.290); tRNA(Phe) {7-[3-amino-3-(methoxycarbonyl)propyl]wyosine(37)-N}-methoxycarbonyltransferase (EC 2.3.1.231). Genes: FALBO_7872 (A0A8H4PDC4)
  7-[(3S)-3-amino-3-carboxypropyl]wyosine(37) in tRNA(Phe) + S-adenosyl-L-methionine = 7-[(3S)-(3-amino-3-methoxycarbonyl)propyl]wyosine(37) in tRNA(Phe) + S-adenosyl-L-homocysteine [RHEA:36903]
  7-[(3S)-(3-amino-3-methoxycarbonyl)propyl]wyosine(37) in tRNA(Phe) + S-adenosyl-L-methionine + CO2 = wybutosine(37) in tRNA(Phe) + S-adenosyl-L-homocysteine + 2 H(+) [RHEA:37119]
